2754725.3 (emmamglass/ProbioticsAndWomensHealth): Lysine biosynthesis
Organism: Corynebacterium incognitum
11 reactions and 19 genes.
The model file names no subsystems; reactions are grouped by the subsystem or pathway that their identifiers have in BiGG, VMH, KEGG or MetaCyc, so a group may be only a fragment of its pathway.
The model names genes by KEGG entries, such as car:cauri_1517. These are probably homologs, not this organism's own genes.

reaction | equation | compartment | EC | gene rule | PMID
rxn27816_c: (S)-2,3,4,5-tetrahydropyridine-2,6-dicarboxylate:NAD(P)+ oxidoreductase | tetrahydrodipicolinate + NAD <=> Dihydrodipicolinate + NADH + H+ | cytosol | 1.3.1.26 | car:cauri_1517 | -
rxn27815_c: (S)-2,3,4,5-tetrahydropyridine-2,6-dicarboxylate:NAD(P)+ oxidoreductase | NADP + tetrahydrodipicolinate <=> NADPH + H+ + Dihydrodipicolinate | cytosol | 1.3.1.26 | car:cauri_1517 | -
rxn01973_c: N-Succinyl-LL-2,6-diaminoheptanedioate amidohydrolase | N-Succinyl-L-2,6-diaminopimelate + H2O <=> LL-2,6-Diaminopimelate + Succinate | cytosol | 3.5.1.18 | camg:CAMM_08530 or haq:DU484_12625 or acia:SE86_04935 or mno:Mnod_8178 or sgg:SGGBAA2069_c18030 | -
rxn27789_c: DAPE | LL-2,6-Diaminopimelate <=> meso-2,6-Diaminopimelate | cytosol | 5.1.1.7 | ccj:UL81_06980 | -
rxn02011_c: Udp-N-Acetylmuramoyl-L-Alanyl-D-Glutamate:(L)-Meso-2,6-Diaminoheptanedioate Gamma-Ligase (Adp-Forming) | meso-2,6-Diaminopimelate + ATP + UDP-N-acetylmuramoyl-L-alanyl-D-glutamate => UDP-N-acetylmuramoyl-L-alanyl-D-gamma-glutamyl-meso-2-6-diaminopimelate + ADP + Phosphate + H+ | cytosol | 6.3.2.13 | cee:CENDO_07665 | -
rxn13914_c: UDP-N-acetylmuramoyl-L-alanyl-D-glutamyl-meso-2,6-diaminopimeloyl-D-alanyl-D-alanine synthetase | Ala-Ala + UDP-N-acetylmuramoyl-L-alanyl-D-gamma-glutamyl-meso-2-6-diaminopimelate + ATP <=> UDP-N-acetylmuramoyl-L-alanyl-D-glutamyl-6-carboxy-L-lysyl-D-alanyl- D-alanine + ADP + Phosphate + H+ | cytosol | 6.3.2.10, 6.3.2.15 | slac:SKTS_14590 or upv:EJN92_15375 or hmo:HM1_1592 or csta:CSTAT_04800 or halk:CUU95_12670 | -
rxn01991_c: meso-2,6-diaminoheptanedioate:NADP+ oxidoreductase (deaminating) | H2O + NADP + meso-2,6-Diaminopimelate <=> L-2-Amino-6-oxopimelate + NADPH + NH3 + H+ | cytosol | 1.4.1.16 | cmd:B841_11040 | -
rxn27788_c: DAP-decarboxylase | H+ + meso-2,6-Diaminopimelate => L-Lysine + CO2 | cytosol | 4.1.1.20 | cei:CEPID_00040 or ccg:CCASEI_08780 | -
rxn17384_c: 2-Aminoadipic Aminotransferase | L-2-Aminoadipate + 2-Oxoglutarate <=> 2-Oxoadipate + L-Glutamate | cytosol | 2.6.1.39 | abao:BEQ56_09255 | -
rxn03087_c: N-Succinyl-L-2,6-Diaminoheptanedioate:2-Oxoglutarate Amino-Transferase | 2-Oxoglutarate + N-Succinyl-L-2,6-diaminopimelate <=> L-Glutamate + N-Succinyl-L-2-amino-6-oxopimelate | cytosol | 2.6.1.17 | cmd:B841_06415 | -
rxn03031_c: Succinyl-Coa:2,3,4,5-Tetrahydropyridine-2,6-Dicarboxylate N-Succinyltransferase | H2O + Succinyl-CoA + tetrahydrodipicolinate <=> N-Succinyl-L-2-amino-6-oxopimelate + CoA | cytosol | 2.3.1.117 | cee:CENDO_04405 | -

Genes: slac:SKTS_14590, upv:EJN92_15375, hmo:HM1_1592, csta:CSTAT_04800, halk:CUU95_12670, car:cauri_1517, cee:CENDO_07665, camg:CAMM_08530, haq:DU484_12625, acia:SE86_04935, mno:Mnod_8178, sgg:SGGBAA2069_c18030, abao:BEQ56_09255, cee:CENDO_04405, cmd:B841_11040, cei:CEPID_00040, ccg:CCASEI_08780, ccj:UL81_06980, cmd:B841_06415